Organism: Paenibacillus wynnii. Proteins placed by automatic annotation (unreviewed entries).

Sub-pathway: IMP from hypoxanthine
Step 1 of 1: hypoxanthine phosphoribosyltransferase (EC 2.4.2.8). Genes: PWYN_11720 (A0A098MBK5)
  GMP + diphosphate = guanine + 5-phospho-alpha-D-ribose 1-diphosphate [RHEA:25424]
  IMP + diphosphate = hypoxanthine + 5-phospho-alpha-D-ribose 1-diphosphate [RHEA:17973]

Pathway: IMP biosynthesis via salvage pathway (purine metabolism) in Paenibacillus wynnii.
